Inositol phosphate metabolism - Shinella sumterensis
KEGG pathway ssum00562
Organism: Shinella sumterensis (Prokaryotes > Bacteria > Alphaproteobacteria > Shinella)
Projected from a reference pathway through KEGG orthologs, so not all of it need apply to this organism.
Class: Metabolism > Carbohydrate metabolism

## Reactions
* 1D-myo-Inositol 3-phosphate => myo-Inositol. 1D-myo-Inositol 3-phosphate + H2O <=> myo-Inositol + Orthophosphate (R01187, EC 3.1.3.25). Catalysed by myo-inositol-1(or 4)-monophosphatase: Q9314_06850, Q9314_14870, Q9314_25100.
* Inositol 1-phosphate => myo-Inositol. Inositol 1-phosphate + H2O <=> myo-Inositol + Orthophosphate (R01185, EC 3.1.3.25). Catalysed by myo-inositol-1(or 4)-monophosphatase: Q9314_06850, Q9314_14870, Q9314_25100.
* myo-Inositol <=> 2,4,6/3,5-Pentahydroxycyclohexanone. myo-Inositol + NAD+ <=> 2,4,6/3,5-Pentahydroxycyclohexanone + NADH + H+ (R01183, EC 1.1.1.18). Catalysed by myo-inositol 2-dehydrogenase / D-chiro-inositol 1-dehydrogenase: iolG (Q9314_15820), Q9314_21075, Q9314_23240, iolG (Q9314_25260), Q9314_25370.
* 2,4,6/3,5-Pentahydroxycyclohexanone <=> 3D-3,5/4-Trihydroxycyclohexane-1,2-dione. 2,4,6/3,5-Pentahydroxycyclohexanone <=> 3D-3,5/4-Trihydroxycyclohexane-1,2-dione + H2O (R02782, EC 4.2.1.44). Catalysed by inosose dehydratase: iolE (Q9314_05145), iolE (Q9314_25320).
* 3D-3,5/4-Trihydroxycyclohexane-1,2-dione => 5-Deoxy-D-glucuronate. 3D-3,5/4-Trihydroxycyclohexane-1,2-dione + H2O <=> 5-Deoxy-D-glucuronate (R08603, EC 3.7.1.22). Catalysed by 3D-(3,5/4)-trihydroxycyclohexane-1,2-dione acylhydrolase (decyclizing): iolD (Q9314_05140), iolD (Q9314_25250).
* 5-Deoxy-D-glucuronate <=> 2-Deoxy-5-keto-D-gluconic acid (R08503, EC 5.3.1.30). Catalysed by 5-deoxy-glucuronate isomerase: iolB (Q9314_05150).
* 2-Deoxy-5-keto-D-gluconic acid => 2-Deoxy-5-keto-D-gluconic acid 6-phosphate. 2-Deoxy-5-keto-D-gluconic acid + ATP <=> 2-Deoxy-5-keto-D-gluconic acid 6-phosphate + ADP (R05661, EC 2.7.1.92). Catalysed by 5-dehydro-2-deoxygluconokinase: iolC (Q9314_05135).
* 3-Oxopropanoate => Acetyl-CoA. 3-Oxopropanoate + CoA + NAD+ <=> Acetyl-CoA + CO2 + NADH + H+ (R00705, EC 1.2.1.18, 1.2.1.27). Catalysed by malonate-semialdehyde dehydrogenase (acetylating) / methylmalonate-semialdehyde dehydrogenase: Q9314_07430.
* 3-Oxopropanoate => Acetyl-CoA. 3-Oxopropanoate + CoA + NADP+ <=> Acetyl-CoA + CO2 + NADPH + H+ (R00706, EC 1.2.1.18). Catalysed by malonate-semialdehyde dehydrogenase (acetylating) / methylmalonate-semialdehyde dehydrogenase: Q9314_07430.
* Glycerone phosphate => D-Glyceraldehyde 3-phosphate. D-Glyceraldehyde 3-phosphate <=> Glycerone phosphate (R01015, EC 5.3.1.1). Catalysed by triosephosphate isomerase (TIM): tpiA (Q9314_00470), Q9314_20520, tpiA (Q9314_22170).
* myo-Inositol 4-phosphate => myo-Inositol. myo-Inositol 4-phosphate + H2O <=> myo-Inositol + Orthophosphate (R01186, EC 3.1.3.25). Catalysed by myo-inositol-1(or 4)-monophosphatase: Q9314_06850, Q9314_14870, Q9314_25100.
* 1D-chiro-Inositol <=> 1-Keto-D-chiro-inositol. 1D-chiro-Inositol + NAD+ <=> 1-Keto-D-chiro-inositol + NADH + H+ (R09951, EC 1.1.1.369). Catalysed by myo-inositol 2-dehydrogenase / D-chiro-inositol 1-dehydrogenase: iolG, Q9314_21075, Q9314_23240, Q9314_25370.
* 1-Keto-D-chiro-inositol <=> 2,4,6/3,5-Pentahydroxycyclohexanone (R09952, EC 5.3.99.11). Catalysed by 2-keto-myo-inositol isomerase: Q9314_15840.
